EMBL GEMs Scytonema hofmannii PCC 7110: Glyoxylate Metabolism
Organism: Scytonema hofmannii PCC 7110
4 reactions and 5 genes.
The model file names no subsystems; reactions are grouped by the subsystem or pathway that their identifiers have in BiGG, VMH, KEGG or MetaCyc, so a group may be only a fragment of its pathway.

- 2 Glyoxylate + H+ => 2-Hydroxy-3-oxopropanoate + CO2 in the cytosol. Glyoxalate carboligase (EC 4.1.1.47), encoded by WP_017740695.1 and WP_017746335.1 and WP_026134443.1.
- ATP + (R)-Glycerate => 3-Phospho-D-glycerate + ADP + H+ in the cytosol. Glycerate kinase (EC 2.7.1.31), encoded by WP_017742490.1.
- Glyoxylate + H+ + Nicotinamide adenine dinucleotide - reduced => Glycolate + Nicotinamide adenine dinucleotide in the cytosol. Glycolate dehydrogenase (NAD) (EC 1.1.1.79), encoded by WP_017747978.1.
- Glyoxylate + H+ + Nicotinamide adenine dinucleotide phosphate - reduced => Glycolate + Nicotinamide adenine dinucleotide phosphate in the cytosol. Glycolate dehydrogenase (NADP) (EC 1.1.1.79), encoded by WP_017747978.1.

Genes: WP_017740695.1, WP_017746335.1, WP_026134443.1, WP_017742490.1, WP_017747978.1